DNA damage response > base excision repair (BER) > flap structure-specific endonuclease (FEN1)
Dioscorea dumetorum, MapMan bin assignment (PLAZA 5.0)

Identifier: 14.5.8
Parent bin: DNA damage response > base excision repair (BER)

Genes assigned to this bin (2):
- DDU272G0340
- DDU341G0019
